(R)-noradrenaline biosynthesis in Gopherus evgoodei

Class: Catecholamine biosynthesis. Proteins placed by automatic annotation (unreviewed entries).

Sub-pathway: (R)-noradrenaline from dopamine
Step 1 of 1: dopamine beta-monooxygenase (EC 1.14.17.1). Genes: DBH (A0A8C4Y190)
  dopamine + 2 L-ascorbate + O2 = (R)-noradrenaline + 2 monodehydro-L-ascorbate radical + H2O [RHEA:19117]
